Organism: Eucalyptus grandis
Source: MapMan bin assignment (MapMan 3, Phytozome 201)

Genes assigned to this bin (1):
- fructose-2,6-bisp

MapMan bin: major CHO metabolism > synthesis > sucrose
Identifier: 2.1.1.1005
Parent bin: major CHO metabolism > synthesis > sucrose
